Glycerol degradation via glycerol kinase pathway in Pectinatus brassicae

Class: Polyol metabolism. Proteins placed by automatic annotation (unreviewed entries).

Sub-pathway: sn-glycerol 3-phosphate from glycerol
Step 1 of 1: glycerol kinase (EC 2.7.1.30). Genes: glpK (HNR32_000539, A0A840UL30)
  glycerol + ATP = sn-glycerol 3-phosphate + ADP + H(+) [RHEA:21644]

Sub-pathway: glycerone phosphate from sn-glycerol 3-phosphate (anaerobic route)
Step 1 of 1: glycerol-3-phosphate dehydrogenase (EC 1.1.5.3). Genes: HNR32_000538 (A0A840UIK8)
  a quinone + sn-glycerol 3-phosphate = dihydroxyacetone phosphate + a quinol [RHEA:18977]
